EMBL GEMs Chitinivibrio alkaliphilus ACht1: Citric Acid Cycle
Organism: Chitinivibrio alkaliphilus ACht1
8 reactions and 8 genes.
The model file names no subsystems; reactions are grouped by the subsystem or pathway that their identifiers have in BiGG, VMH, KEGG or MetaCyc, so a group may be only a fragment of its pathway.

1. Oxoglutarate dehydrogenase (dihydrolipoamide S-succinyltransferase) (AKGDb), EC 2.3.1.61
   Coenzyme A + S Succinyldihydrolipoamide => Succinyl-CoA + Dihydrolipoamide  (cytosol)

2. Citrate synthase (CS), EC 2.3.3.3
   Acetyl-CoA + H2O + Oxaloacetate => Citrate + Coenzyme A + H+  (cytosol)
   Genes: WP_022636696.1

3. Aconitase (ACONT), EC 4.2.1.3
   Citrate <=> Isocitrate  (cytosol)
   Genes: WP_022635670.1 or WP_022637410.1

4. Aconitase (half-reaction B, Isocitrate hydro-lyase) (ACONTb), EC 4.2.1.3
   Cis-Aconitate + H2O <=> Isocitrate  (cytosol)
   Genes: WP_022635670.1 or WP_022637410.1

5. Isocitrate dehydrogenase (NADP) (ICDHyr), EC 1.1.1.42
   Isocitrate + Nicotinamide adenine dinucleotide phosphate <=> 2-Oxoglutarate + CO2 + Nicotinamide adenine dinucleotide phosphate - reduced  (cytosol)
   Genes: WP_022635885.1

6. Ferredoxin oxidoreductase (OOR2)
   2-Oxoglutarate + Coenzyme A + Ferredoxin (oxidized form 4:2) => CO2 + H+ + Succinyl-CoA + Ferredoxin (reduced form 4:2)  (cytosol)
   Genes: WP_022637583.1 and WP_022637584.1

7. Aconitase (half-reaction A, Citrate hydro-lyase) (ACONTa), EC 4.2.1.3
   Citrate <=> Cis-Aconitate + H2O  (cytosol)
   Genes: WP_022635670.1 or WP_022637410.1

8. Fumarase (FUM), EC 4.2.1.2
   Fumarate + H2O <=> L-Malate  (cytosol)
   Genes: WP_022636464.1 and WP_052569182.1

Genes: WP_022635670.1, WP_022637410.1, WP_022636696.1, WP_022636464.1, WP_052569182.1, WP_022635885.1, WP_022637583.1, WP_022637584.1